Pathway: Thiamine metabolism - Prevotella herbatica
KEGG pathway pher00730
Organism: Prevotella herbatica (Prokaryotes > Bacteria > Bacteroidota > Prevotella)
The steps and any description are KEGG's general ones. This genome's genes are matched to them by orthology.
Class: Metabolism > Metabolism of cofactors and vitamins

[Thiamine biosynthesis, archaea, AIR (+ NAD+) => TMP/TPP (module M00896, complete in this genome)]
1. Glycine + NAD+ => ADP-5-ethyl-4-methylthiazole-2-carboxylate. NAD+ + Glycine + Hydrogen sulfide <=> Nicotinamide + ADP-5-ethyl-4-methylthiazole-2-carboxylate + 3 H2O (R12026, EC 2.4.2.59). Catalysed by sulfide-dependent adenosine diphosphate thiazole synthase: prwr041_11060.
2. ADP-5-ethyl-4-methylthiazole-2-carboxylate => 2-(2-Carboxy-4-methylthiazol-5-yl)ethyl phosphate. Reaction R10711. No gene is listed for this step.
3. New starting compound: Aminoimidazole ribotide => 4-Amino-2-methyl-5-(phosphooxymethyl)pyrimidine. Aminoimidazole ribotide + S-Adenosyl-L-methionine <=> 4-Amino-2-methyl-5-(phosphooxymethyl)pyrimidine + 5'-Deoxyadenosine + L-Methionine + Formate + CO (R03472, EC 4.1.99.17). Catalysed by phosphomethylpyrimidine synthase: thiC (prwr041_11050).
4. 4-Amino-2-methyl-5-(phosphooxymethyl)pyrimidine => 4-Amino-5-hydroxymethyl-2-methylpyrimidine diphosphate. ATP + 4-Amino-2-methyl-5-(phosphooxymethyl)pyrimidine <=> ADP + 4-Amino-5-hydroxymethyl-2-methylpyrimidine diphosphate (R04509, EC 2.7.4.7). Catalysed by hydroxymethylpyrimidine/phosphomethylpyrimidine kinase: prwr041_11030, prwr041_25580.
5. 4-Amino-5-hydroxymethyl-2-methylpyrimidine diphosphate + 2-(2-Carboxy-4-methylthiazol-5-yl)ethyl phosphate => Thiamin monophosphate. 4-Amino-5-hydroxymethyl-2-methylpyrimidine diphosphate + 2-(2-Carboxy-4-methylthiazol-5-yl)ethyl phosphate <=> Thiamin monophosphate + Diphosphate + CO2 (R10712, EC 2.5.1.3). Catalysed by thiamine-phosphate pyrophosphorylase: prwr041_02180, prwr041_03800, thiE (prwr041_11040).
6. Thiamin monophosphate => Thiamin diphosphate. ATP + Thiamin monophosphate <=> ADP + Thiamin diphosphate (R00617, EC 2.7.4.16). Catalysed by thiamine-monophosphate kinase: thiL (prwr041_19620).

[Thiamine salvage pathway, HMP/HET => TMP (module M00899, partly present)]
1. 5-(2-Hydroxyethyl)-4-methylthiazole => 4-Methyl-5-(2-phosphooxyethyl)thiazole. Reaction R04448. No gene is listed for this step.
2. New starting compound: 4-Amino-5-hydroxymethyl-2-methylpyrimidine => 4-Amino-2-methyl-5-(phosphooxymethyl)pyrimidine. ATP + 4-Amino-5-hydroxymethyl-2-methylpyrimidine <=> ADP + 4-Amino-2-methyl-5-(phosphooxymethyl)pyrimidine (R03471, EC 2.7.1.49). Catalysed by hydroxymethylpyrimidine/phosphomethylpyrimidine kinase: prwr041_11030, prwr041_25580.
3. 4-Amino-2-methyl-5-(phosphooxymethyl)pyrimidine => 4-Amino-5-hydroxymethyl-2-methylpyrimidine diphosphate. Reaction R04509 (prwr041_11030, prwr041_25580), as in step 4 of module M00896.
4. 4-Amino-5-hydroxymethyl-2-methylpyrimidine diphosphate + 4-Methyl-5-(2-phosphooxyethyl)thiazole => Thiamin monophosphate. 4-Amino-5-hydroxymethyl-2-methylpyrimidine diphosphate + 4-Methyl-5-(2-phosphooxyethyl)thiazole <=> Diphosphate + Thiamin monophosphate (R03223, EC 2.5.1.3). Catalysed by thiamine-phosphate pyrophosphorylase: prwr041_02180, prwr041_03800, thiE.

[Further reactions]
* Thiamin monophosphate => Thiamine. Thiamin monophosphate + H2O <=> Thiamine + Orthophosphate (R02135, EC 3.1.3.100). Catalysed by ribosome biogenesis GTPase / thiamine phosphate phosphatase: rsgA (prwr041_04830).
* Thiamin diphosphate => Thiamin monophosphate. Thiamin diphosphate + H2O <=> Thiamin monophosphate + Orthophosphate (R00615, EC 3.6.1.-). Catalysed by ribosome biogenesis GTPase / thiamine phosphate phosphatase: rsgA.
* Thiamin diphosphate => Thiamin triphosphate. Thiamin diphosphate + ADP <=> Thiamin triphosphate + AMP (R11319, EC 2.7.4.3). Catalysed by adenylate kinase: adk (prwr041_15840).
* D-Glyceraldehyde 3-phosphate + Pyruvate => 1-Deoxy-D-xylulose 5-phosphate. Pyruvate + D-Glyceraldehyde 3-phosphate <=> 1-Deoxy-D-xylulose 5-phosphate + CO2 (R05636, EC 2.2.1.7). Catalysed by 1-deoxy-D-xylulose-5-phosphate synthase: dxs (prwr041_03230), prwr041_08940.

[Modules complete in this genome]
* Thiamine biosynthesis, archaea, AIR (+ NAD+) => TMP/TPP (M00896)
